A KEGG organism pathway
Organism: Campylobacter corcagiensis (Prokaryotes > Bacteria > Campylobacterota > Campylobacter)
Genes are placed on KEGG's reference pathway by orthology. The organism may not use every step.

Reactions:
* 2-Oxo-3-hydroxy-4-phosphobutanoate <=> O-Phospho-4-hydroxy-L-threonine. O-Phospho-4-hydroxy-L-threonine + 2-Oxoglutarate <=> 2-Oxo-3-hydroxy-4-phosphobutanoate + L-Glutamate (R05085, EC 2.6.1.52). Catalysed by phosphoserine aminotransferase: serC (CCORG_0198).
* D-Ribose 5-phosphate + D-Glyceraldehyde 3-phosphate + L-Glutamine => Pyridoxal phosphate. D-Ribose 5-phosphate + D-Glyceraldehyde 3-phosphate + L-Glutamine <=> Pyridoxal phosphate + L-Glutamate + 3 H2O + Orthophosphate (R10089, EC 4.3.3.6). Catalysed by pyridoxal 5'-phosphate synthase pdxS subunit: pdxS (CCORG_0524).
* O-Phospho-4-hydroxy-L-threonine => 4-Hydroxy-L-threonine. O-Phospho-4-hydroxy-L-threonine + H2O <=> 4-Hydroxy-L-threonine + Orthophosphate (R05086, EC 4.2.3.1). Catalysed by threonine synthase: thrC (CCORG_1016).

This pathway is Vitamin B6 metabolism - Campylobacter corcagiensis.
KEGG pathway ccor00750
Class: Metabolism > Metabolism of cofactors and vitamins
